Adenosylcobalamin biosynthesis in Desulfolutivibrio sulfodismutans

Class: Cofactor biosynthesis. Proteins placed by automatic annotation (unreviewed entries).

Sub-pathway: cob(II)yrinate a,c-diamide from sirohydrochlorin (anaerobic route)
Step 6 of 10: cobalt-precorrin-5B (C(1))-methyltransferase (EC 2.1.1.195). Genes: cbiD (G3N56_03465, A0A7K3NHW8)
  Co-precorrin-5B + S-adenosyl-L-methionine = Co-precorrin-6A + S-adenosyl-L-homocysteine [RHEA:26285]
Step 10 of 10: cobyrinate a,c-diamide synthase (glutamine-hydrolyzing) (EC 6.3.5.11). Genes: cbiA (G3N56_03470, A0A7K3NHZ3), cbiA (G3N56_11455, A0A7K3NMK6)
  cob(II)yrinate + 2 L-glutamine + 2 ATP + 2 H2O = cob(II)yrinate a,c diamide + 2 L-glutamate + 2 ADP + 2 phosphate + 2 H(+) [RHEA:26289]

Sub-pathway: adenosylcobalamin from cob(II)yrinate a,c-diamide
Step 5 of 7: adenosylcobinamide-phosphate guanylyltransferase (EC 2.7.7.62); adenosylcobinamide kinase (EC 2.7.1.156). Genes: G3N56_10960 (A0A7K3NM52)
  adenosylcob(III)inamide phosphate + GTP + H(+) = adenosylcob(III)inamide-GDP + diphosphate [RHEA:22712]
  adenosylcob(III)inamide + ATP = adenosylcob(III)inamide phosphate + ADP + H(+) [RHEA:15769]
  adenosylcob(III)inamide + GTP = adenosylcob(III)inamide phosphate + GDP + H(+) [RHEA:15765]
Step 7 of 7: adenosylcobinamide-GDP ribazoletransferase (EC 2.7.8.26). Genes: cobS (G3N56_19600, A0A7K3NS56)
  alpha-ribazole + adenosylcob(III)inamide-GDP = adenosylcob(III)alamin + GMP + H(+) [RHEA:16049]
  alpha-ribazole 5'-phosphate + adenosylcob(III)inamide-GDP = adenosylcob(III)alamin 5'-phosphate + GMP + H(+) [RHEA:23560]

Not placed at a step:
Other members. Genes: cobD (G3N56_01305, A0A7K3NGR2), cobQ (G3N56_03270, A0A7K3NHV0), cobJ (G3N56_07640, A0A7K3NK88), G3N56_13745 (A0A7K3NPR6), cobI (G3N56_15320, A0A7K3NQN7), cobM (G3N56_17640, A0A7K3NQS9), cbiE (G3N56_17680, A0A7K3NQV4)
